Organism: Trichoderma asperellum CBS 433.97. Proteins placed by automatic annotation (unreviewed entries).

Sub-pathway: 2-hydroxy-3-oxobutyl phosphate from D-ribulose 5-phosphate
Step 1 of 1: 3,4-dihydroxy-2-butanone-4-phosphate synthase (EC 4.1.99.12). Genes: M441DRAFT_344135 (A0A2T3ZHC8)
  D-ribulose 5-phosphate = (2S)-2-hydroxy-3-oxobutyl phosphate + formate + H(+) [RHEA:18457]

Sub-pathway: riboflavin from 2-hydroxy-3-oxobutyl phosphate and 5-amino-6-(D-ribitylamino)uracil
Step 1 of 2: 6,7-dimethyl-8-ribityllumazine synthase (EC 2.5.1.78). Genes: M441DRAFT_61629 (A0A2T3YWG7)
  (2S)-2-hydroxy-3-oxobutyl phosphate + 5-amino-6-(D-ribitylamino)uracil = 6,7-dimethyl-8-(1-D-ribityl)lumazine + phosphate + 2 H2O + H(+) [RHEA:26152]

Pathway: riboflavin biosynthesis (cofactor biosynthesis) in Trichoderma asperellum CBS 433.97.
